XMP biosynthesis via de novo pathway in Thiosulfativibrio zosterae

Class: Purine metabolism. Proteins placed by automatic annotation (unreviewed entries).

Sub-pathway: XMP from IMP
Step 1 of 1: IMP dehydrogenase (EC 1.1.1.205). Genes: guaB (THMIRHAT_07840, A0A6F8PLT9)
  IMP + NAD(+) + H2O = XMP + NADH + H(+) [RHEA:11708]
